# Pentose phosphate pathway - Sugiyamaella lignohabitans
KEGG pathway slb00030
Organism: Sugiyamaella lignohabitans (Eukaryotes > Fungi > Ascomycetes > Dipodascomycetes)
Derived from the reference map by orthology, which does not show that the pathway is active here.
Class: Metabolism > Carbohydrate metabolism

[Pentose phosphate pathway (Pentose phosphate cycle) (module M00004, complete in this genome)]
1. beta-D-Glucose 6-phosphate => D-Glucono-1,5-lactone 6-phosphate. beta-D-Glucose 6-phosphate + NADP+ <=> D-Glucono-1,5-lactone 6-phosphate + NADPH + H+ (R02736, EC 1.1.1.363, 1.1.1.49). Catalysed by glucose-6-phosphate 1-dehydrogenase: ZWF1 (AWJ20_1891). Alternatively: beta-D-Glucose 6-phosphate + NAD+ <=> D-Glucono-1,5-lactone 6-phosphate + NADH + H+ (R10907, EC 1.1.1.363). Catalysed by glucose-6-phosphate 1-dehydrogenase: ZWF1.
2. D-Glucono-1,5-lactone 6-phosphate => 6-Phospho-D-gluconate. D-Glucono-1,5-lactone 6-phosphate + H2O <=> 6-Phospho-D-gluconate (R02035, EC 3.1.1.31). Catalysed by 6-phosphogluconolactonase: SOL1 (AWJ20_1041).
3. 6-Phospho-D-gluconate => D-Ribulose 5-phosphate. 6-Phospho-D-gluconate + NADP+ <=> D-Ribulose 5-phosphate + CO2 + NADPH + H+ (R01528, EC 1.1.1.44). Catalysed by 6-phosphogluconate dehydrogenase: GND2 (AWJ20_3676). Alternatively: 6-Phospho-D-gluconate + NAD+ <=> D-Ribulose 5-phosphate + CO2 + NADH + H+ (R10221, EC 1.1.1.343). Catalysed by 6-phosphogluconate dehydrogenase: GND2.
4. D-Ribulose 5-phosphate <=> D-Xylulose 5-phosphate (R01529, EC 5.1.3.1). Catalysed by ribulose-phosphate 3-epimerase: RPE1 (AWJ20_1538).
5. From the product of step 3: D-Ribulose 5-phosphate <=> D-Ribose 5-phosphate. D-Ribose 5-phosphate <=> D-Ribulose 5-phosphate (R01056, EC 5.3.1.6). Catalysed by ribose 5-phosphate isomerase A: RKI1 (AWJ20_3737); ribose 5-phosphate isomerase B: AWJ20_2309.
6. D-Ribose 5-phosphate + D-Xylulose 5-phosphate <=> Sedoheptulose 7-phosphate + D-Glyceraldehyde 3-phosphate. Sedoheptulose 7-phosphate + D-Glyceraldehyde 3-phosphate <=> D-Ribose 5-phosphate + D-Xylulose 5-phosphate (R01641, EC 2.2.1.1). Catalysed by transketolase: TKL1 (AWJ20_3020).
7. Sedoheptulose 7-phosphate + D-Glyceraldehyde 3-phosphate <=> D-Erythrose 4-phosphate + D-Fructose 6-phosphate (R08575, EC 2.2.1.2). Catalysed by transaldolase: NQM1 (AWJ20_1207).
8. D-Erythrose 4-phosphate + D-Xylulose 5-phosphate <=> D-Fructose 6-phosphate + D-Glyceraldehyde 3-phosphate. D-Fructose 6-phosphate + D-Glyceraldehyde 3-phosphate <=> D-Erythrose 4-phosphate + D-Xylulose 5-phosphate (R01067, EC 2.2.1.1). Catalysed by transketolase: TKL1.
9. D-Fructose 6-phosphate <=> alpha-D-Glucose 6-phosphate. alpha-D-Glucose 6-phosphate <=> D-Fructose 6-phosphate (R13199, EC 5.3.1.9). Catalysed by glucose-6-phosphate isomerase: PGI1 (AWJ20_119).
10. alpha-D-Glucose 6-phosphate <=> beta-D-Glucose 6-phosphate (R02739, EC 5.3.1.9). Catalysed by glucose-6-phosphate isomerase: PGI1.

[Formaldehyde assimilation, ribulose monophosphate pathway (module M00345, partly present)]
1. D-Ribulose 5-phosphate + Formaldehyde <=> D-arabino-Hex-3-ulose 6-phosphate. Reaction R05338. No gene is listed for this step.
2. D-arabino-Hex-3-ulose 6-phosphate <=> D-Fructose 6-phosphate. Reaction R05339. No gene is listed for this step.
3. D-Fructose 6-phosphate => D-Fructose 1,6-bisphosphate. ATP + D-Fructose 6-phosphate <=> ADP + D-Fructose 1,6-bisphosphate (R00756, EC 2.7.1.11). Catalysed by 6-phosphofructokinase 1: PFK2 (AWJ20_1386).
4. D-Fructose 1,6-bisphosphate <=> D-Glyceraldehyde 3-phosphate. D-Fructose 1,6-bisphosphate <=> Glycerone phosphate + D-Glyceraldehyde 3-phosphate (R01068, EC 4.1.2.13). Catalysed by fructose-bisphosphate aldolase, class II: AWJ20_2856, FBA1 (AWJ20_3601).

[Further reactions]
* D-Ribose 5-phosphate <=> 5-Phospho-alpha-D-ribose 1-diphosphate. ATP + D-Ribose 5-phosphate <=> AMP + 5-Phospho-alpha-D-ribose 1-diphosphate (R01049, EC 2.7.6.1). Catalysed by ribose-phosphate pyrophosphokinase: PRS5 (AWJ20_3503), PRS3 (AWJ20_355), PRS2 (AWJ20_3997), PRS1 (AWJ20_854).
* D-Fructose 1,6-bisphosphate => D-Fructose 6-phosphate. D-Fructose 1,6-bisphosphate + H2O <=> D-Fructose 6-phosphate + Orthophosphate (R00762, EC 3.1.3.11). Catalysed by fructose-1,6-bisphosphatase I: FBP1 (AWJ20_3297).
* alpha-D-Glucose 6-phosphate <=> beta-D-Fructose 6-phosphate (R02740, EC 5.3.1.9). Catalysed by glucose-6-phosphate isomerase: PGI1.
* D-Gluconic acid => 6-Phospho-D-gluconate. ATP + D-Gluconic acid <=> ADP + 6-Phospho-D-gluconate (R01737, EC 2.7.1.12). Catalysed by gluconokinase: AWJ20_4752.
* D-Glucono-1,5-lactone => D-Gluconic acid. D-Glucono-1,5-lactone + H2O <=> D-Gluconic acid (R01519, EC 3.1.1.17). Catalysed by gluconolactonase: AWJ20_2755, AWJ20_3546.
* D-Ribose <=> D-Ribose 5-phosphate. ATP + D-Ribose <=> ADP + D-Ribose 5-phosphate (R01051, EC 2.7.1.15). Catalysed by ribokinase: RBK1 (AWJ20_1036).
* alpha-D-Ribose 1-phosphate <=> D-Ribose 5-phosphate (R01057, EC 5.4.2.2). Catalysed by phosphoglucomutase: PRM15 (AWJ20_2402), PGM2 (AWJ20_4844).
* Deoxyribose <=> 2-Deoxy-D-ribose 5-phosphate. 2-Deoxy-D-ribose 5-phosphate + ADP <=> Deoxyribose + ATP (R02750, EC 2.7.1.15). Catalysed by ribokinase: RBK1.

[Modules complete in this genome]
* Pentose phosphate pathway (Pentose phosphate cycle) (M00004)
* PRPP biosynthesis, ribose-5P => PRPP (M00005)
* Pentose phosphate pathway, oxidative phase, glucose-6P => ribulose-5P (M00006)
* Pentose phosphate pathway, non-oxidative phase, fructose-6P => ribose-5P (M00007)
